One subsystem of AGORA2 Barnesiella intestinihominis ERR2230085, a genome-scale metabolic model of Barnesiella intestinihominis ERR2230085, version 2.01: 20 reactions and 14 genes.

- 7,8-dihydroneopterin 3-triphosphate(4-) + 3 H2O -> Dihydroneopterin + 2 H+ + 3 phosphate in the cytosol. alkaline phosphatase (Dihydroneopterin) (EC 3.1.3.1), encoded by ERR2230085.contigs.RAST.CDS.1149 or ERR2230085.contigs.RAST.CDS.1263 or ERR2230085.contigs.RAST.CDS.691.
- Dihydroneopterin -> 2-Amino-4-hydroxy-6-hydroxymethyl-7,8-dihydropteridine + glycolaldehyde in the cytosol. dihydroneopterin aldolase (EC 4.1.2.25), encoded by ERR2230085.contigs.RAST.CDS.1123.
- 2-Amino-4-hydroxy-6-hydroxymethyl-7,8-dihydropteridine + 4-Aminobenzoate -> Dihydropteroate + H2O in the cytosol. dihydropteroate synthase (EC 2.5.1.15), encoded by ERR2230085.contigs.RAST.CDS.364.
- ATP + Dihydropteroate + L-glutamate -> ADP + 7,8-Dihydrofolate + H+ + phosphate in the cytosol. dihydrofolate synthase (EC 6.3.2.12), encoded by ERR2230085.contigs.RAST.CDS.772 and ERR2230085.contigs.RAST.CDS.772.
- 7,8-Dihydrofolate + NADP+ <-> Folate + NADPH in the cytosol. dihydrofolate reductase (EC 1.5.1.3), encoded by ERR2230085.contigs.RAST.CDS.1286.
- 7,8-Dihydrofolate + H+ + NADPH <-> NADP+ + 5,6,7,8-Tetrahydrofolate in the cytosol. Dihydrofolate Reductase (EC 1.5.1.3), encoded by ERR2230085.contigs.RAST.CDS.1286.
- ATP + L-glutamate + 5,6,7,8-Tetrahydrofolate -> ADP + H+ + phosphate + Tetrahydrofolyl-[Glu](2) in the cytosol. TetrahydrofolateL-glutamate gamma-ligase (ADP-forming) (EC 6.3.2.17), encoded by ERR2230085.contigs.RAST.CDS.772 and ERR2230085.contigs.RAST.CDS.772.
- ATP + Formate + 5,6,7,8-Tetrahydrofolate -> 10-Formyltetrahydrofolate + ADP + phosphate in the cytosol. Formate-Tetrahydrofolate Ligase (EC 6.3.2.17), encoded by ERR2230085.contigs.RAST.CDS.2472.
- 10-Formyltetrahydrofolate + ATP + 4 L-glutamate -> 10-formyltetrahydrofolate-[Glu](5) + ADP + 3 H2O + H+ + phosphate in the cytosol. Folylpolyglutamate Synthetase (10Fthf) (EC 6.3.2.17), encoded by ERR2230085.contigs.RAST.CDS.772 and ERR2230085.contigs.RAST.CDS.772.
- H2O + 5,10-Methenyltetrahydrofolate <-> 10-Formyltetrahydrofolate + H+ in the cytosol. Methenyltetrahydrofolate Cyclohydrolase (EC 3.5.4.9), encoded by ERR2230085.contigs.RAST.CDS.2472 or (ERR2230085.contigs.RAST.CDS.2539 and ERR2230085.contigs.RAST.CDS.2539).
- 2-Amino-4-hydroxy-6-hydroxymethyl-7,8-dihydropteridine + ATP -> 2-Amino-4-hydroxy-6-hydroxymethyl-7,8-dihydropteridine diphosphate + AMP + H+ in the cytosol. 2-amino-4-hydroxy-6-hydroxymethyldihydropteridine diphosphokinase (EC 2.7.6.3), encoded by ERR2230085.contigs.RAST.CDS.1399.
- 2-Amino-4-hydroxy-6-hydroxymethyl-7,8-dihydropteridine diphosphate + 4-Aminobenzoate -> Dihydropteroate + Diphosphate in the cytosol. dihydropteroate synthase (EC 2.5.1.15), encoded by ERR2230085.contigs.RAST.CDS.364.
- meso-2,6-Diaminoheptanedioate + H2O + NADP+ <-> H+ + L-2-Amino-6-oxopimelate + NADPH + Ammonium in the cytosol. Meso-diaminopimelate D-dehydrogenase (EC 1.4.1.16), encoded by ERR2230085.contigs.RAST.CDS.2749.
- 5-formyltetrahydrofolate(2-) + ATP -> ADP + 5,10-Methenyltetrahydrofolate + phosphate in the cytosol. 5-Formethyltetrahydrofolate Cyclo-Ligase (EC 6.3.3.2), encoded by ERR2230085.contigs.RAST.CDS.649.
- 5,10-Methylenetetrahydrofolate + NADP+ <-> 5,10-Methenyltetrahydrofolate + NADPH in the cytosol. Methylenetetrahydrofolate Dehydrogenase (NADP) (EC 1.5.1.5), encoded by ERR2230085.contigs.RAST.CDS.2539 and ERR2230085.contigs.RAST.CDS.2539.
- 5-Methyltetrahydrofolate + NADP+ <-> 2 H+ + 5,10-Methylenetetrahydrofolate + NADPH in the cytosol. methylenetetrahydrofolate reductase NADPH2 (EC 1.5.1.20), encoded by ERR2230085.contigs.RAST.CDS.2698.
- GTP + H2O -> Formamidopyrimidine nucleoside triphosphate in the cytosol. GTP 7, 8-8, 9-Dihydrolase (EC 3.5.4.16), encoded by ERR2230085.contigs.RAST.CDS.2191.
- Formamidopyrimidine nucleoside triphosphate + H2O -> 2,5-Diaminopyrimidine nucleoside triphosphate + Formate + H+ in the cytosol. Formamidopyrimidine Nucleoside Triphosphate 7, 8-8, 9-Dihydrolase (EC 3.5.4.16), encoded by ERR2230085.contigs.RAST.CDS.2191.
- 2,5-Diaminopyrimidine nucleoside triphosphate -> 2,5-Diamino-6-(5-triphosphoryl-3,4-trihydroxy-2-oxopentyl)- amino-4-oxopyrimidine in the cytosol. GTP 7, 8-8, 9-Dihydrolase (EC 3.5.4.16), encoded by ERR2230085.contigs.RAST.CDS.2191.
- 7,8-dihydroneopterin 3-triphosphate(4-) + H2O -> 2,5-Diamino-6-(5-triphosphoryl-3,4-trihydroxy-2-oxopentyl)- amino-4-oxopyrimidine in the cytosol. 2-Amino-4-Hydroxy-6- (Erythro-1, 2, 3-Trihydroxypropyl) Dihydropteridine Triphosphate 7, 8-8, 9-Dihydrolase (EC 3.5.4.16), encoded by ERR2230085.contigs.RAST.CDS.2191.

Genes: ERR2230085.contigs.RAST.CDS.1149, ERR2230085.contigs.RAST.CDS.1263, ERR2230085.contigs.RAST.CDS.691, ERR2230085.contigs.RAST.CDS.2749, ERR2230085.contigs.RAST.CDS.1286, ERR2230085.contigs.RAST.CDS.772, ERR2230085.contigs.RAST.CDS.1123, ERR2230085.contigs.RAST.CDS.364, ERR2230085.contigs.RAST.CDS.649, ERR2230085.contigs.RAST.CDS.2472, ERR2230085.contigs.RAST.CDS.1399, ERR2230085.contigs.RAST.CDS.2698, ERR2230085.contigs.RAST.CDS.2539, ERR2230085.contigs.RAST.CDS.2191

Subsystem: Folate metabolism